Organism: Giesbergeria anulus. Proteins placed by automatic annotation (unreviewed entries).

Sub-pathway: AMP from IMP
Step 1 of 2: adenylosuccinate synthase (EC 6.3.4.4). Genes: purA (SAMN02982919_00366, A0A1H9ESM1)
  IMP + L-aspartate + GTP = N(6)-(1,2-dicarboxyethyl)-AMP + GDP + phosphate + 2 H(+) [RHEA:15753]
Step 2 of 2: adenylosuccinate lyase (EC 4.3.2.2). Genes: SAMN02982919_01917 (A0A1H9M985)
  (2S)-2-[5-amino-1-(5-phospho-beta-D-ribosyl)imidazole-4-carboxamido]succinate = 5-amino-1-(5-phospho-beta-D-ribosyl)imidazole-4-carboxamide + fumarate [RHEA:23920]
  N(6)-(1,2-dicarboxyethyl)-AMP = fumarate + AMP [RHEA:16853]

Pathway: AMP biosynthesis via de novo pathway (purine metabolism) in Giesbergeria anulus.
